Organism: Hymenobacter nivis. Proteins placed by automatic annotation (unreviewed entries).

Sub-pathway: GDP-L-fucose from GDP-alpha-D-mannose
Step 2 of 2: GDP-L-fucose synthase (EC 1.1.1.271). Genes: fcl (DDQ68_20270, A0A2Z3GZU2), fcl (EAH73_03280, A0A502HC81)
  GDP-beta-L-fucose + NADP(+) = GDP-4-dehydro-alpha-D-rhamnose + NADPH + H(+) [RHEA:18885]

Pathway: GDP-L-fucose biosynthesis via de novo pathway (nucleotide-sugar biosynthesis) in Hymenobacter nivis.
